# Ubiquinone and other terpenoid-quinone biosynthesis - Aristaeella lactis
KEGG pathway alac00130
Organism: Aristaeella lactis (Prokaryotes > Bacteria > Clostridia > Aristaeella)
Projected from a reference pathway through KEGG orthologs, so not all of it need apply to this organism.
Only part of this genome's gene assignments is listed here.
Class: Metabolism > Metabolism of cofactors and vitamins

Ubiquinone (UQ), also called coenzyme Q, and plastoquinone (PQ) are electron carriers in oxidative phosphorylation and photosynthesis, respectively. The quinoid nucleus of ubiquinone is derived from the shikimate pathway; 4-hydroxybenzoate is directly formed from chorismate in bacteria, while it can be formed from either chorismate or tyrosine in yeast. The following biosynthesis of terpenoid moiety involves reactions of prenylation, decarboxylation, and three hydroxylations alternating with three methylations. The order of these reactions are somewhat different between bacteria and yeast. Phylloquinone (vitamin K1), menaquinone (vitamin K2), and tocopherol (vitamin E) are fat-soluble vitamins. Phylloquinone is a compound present in all photosynthetic plants serving as a cofactor for photosystem I-mediated electron transport. Menaquinone is an obligatory component of the electron-transfer pathway in bacteria.

## Reactions
* gamma-Tocopherol => alpha-Tocopherol. S-Adenosyl-L-methionine + gamma-Tocopherol <=> S-Adenosyl-L-homocysteine + alpha-Tocopherol (R07236, EC 2.1.1.95). Catalysed by tocopherol O-methyltransferase: JYE50_01160.
* delta-Tocopherol => beta-Tocopherol. delta-Tocopherol + S-Adenosyl-L-methionine <=> beta-Tocopherol + S-Adenosyl-L-homocysteine (R07504, EC 2.1.1.95). Catalysed by tocopherol O-methyltransferase: JYE50_01160.
* gamma-Tocotrienol => alpha-Tocotrienol. S-Adenosyl-L-methionine + gamma-Tocotrienol <=> S-Adenosyl-L-homocysteine + alpha-Tocotrienol (R10491, EC 2.1.1.95). Catalysed by tocopherol O-methyltransferase: JYE50_01160.
* delta-Tocotrienol => beta-Tocotrienol. S-Adenosyl-L-methionine + delta-Tocotrienol <=> S-Adenosyl-L-homocysteine + beta-Tocotrienol (R10492, EC 2.1.1.95). Catalysed by tocopherol O-methyltransferase: JYE50_01160.
